Protoporphyrin-IX biosynthesis in Nocardioides cavernae

Class: Porphyrin-containing compound metabolism. Proteins placed by automatic annotation (unreviewed entries).

Sub-pathway: 5-aminolevulinate from L-glutamyl-tRNA(Glu)
Step 1 of 2: glutamyl-tRNA reductase (EC 1.2.1.70). Genes: hemA (F4692_002039, A0A7Y9H2S9)
  (S)-4-amino-5-oxopentanoate + tRNA(Glu) + NADP(+) = L-glutamyl-tRNA(Glu) + NADPH + H(+) [RHEA:12344]
Step 2 of 2: glutamate-1-semialdehyde 2,1-aminomutase (EC 5.4.3.8). Genes: hemL (F4692_002044, A0A7Y9KPN3)
  (S)-4-amino-5-oxopentanoate = 5-aminolevulinate [RHEA:14265]

Sub-pathway: coproporphyrinogen-III from 5-aminolevulinate
Step 1 of 4: porphobilinogen synthase (EC 4.2.1.24). Genes: F4692_002042 (A0A7Y9H485)
  2 5-aminolevulinate = porphobilinogen + 2 H2O + H(+) [RHEA:24064]
Step 4 of 4: uroporphyrinogen decarboxylase (EC 4.1.1.37). Genes: hemE (F4692_000679, A0A7Y9KQG6)
  uroporphyrinogen III + 4 H(+) = coproporphyrinogen III + 4 CO2 [RHEA:19865]
